# Propanoate metabolism - Nitrosarchaeum sp. AC2
KEGG pathway nic00640
Organism: Nitrosarchaeum sp. AC2 (Prokaryotes > Archaea > Nitrososphaerota > Nitrosarchaeum)
The steps and any description are KEGG's general ones. This genome's genes are matched to them by orthology.
Class: Metabolism > Carbohydrate metabolism

[Propanoyl-CoA metabolism, propanoyl-CoA => succinyl-CoA (module M00741, partly present)]
1. Propanoyl-CoA => (S)-Methylmalonyl-CoA. Reaction R01859. No gene is listed for this step.
2. (S)-Methylmalonyl-CoA <=> (R)-Methylmalonyl-CoA. (R)-Methylmalonyl-CoA <=> (S)-Methylmalonyl-CoA (R02765, EC 5.1.99.1). Catalysed by methylmalonyl-CoA/ethylmalonyl-CoA epimerase: mce (DSQ20_06210).
3. (R)-Methylmalonyl-CoA <=> Succinyl-CoA (R00833, EC 5.4.99.2). Catalysed by methylmalonyl-CoA mutase, N-terminal domain: DSQ20_06215; methylmalonyl-CoA mutase, C-terminal domain: DSQ20_06235.

[Further reactions]
  Oxaloacetate + Propanoyl-CoA <=> 2-Methylcitrate. 2-Methylcitrate + CoA <=> Propanoyl-CoA + Oxaloacetate + H2O (R00931, EC 2.3.3.5). Catalysed by 2-methylcitrate synthase: DSQ20_06820.
  Propanoyl-CoA <=> Propionyladenylate. Propionyladenylate + CoA <=> AMP + Propanoyl-CoA (R00926, EC 6.2.1.1). Catalysed by acetyl-CoA synthetase: acs (DSQ20_03780), DSQ20_04395.
  Propionyladenylate <=> Propanoate. ATP + Propanoate <=> Diphosphate + Propionyladenylate (R01354, EC 6.2.1.1). Catalysed by acetyl-CoA synthetase: acs, DSQ20_04395.
  Succinate <=> Succinyl-CoA. ATP + Succinate + CoA <=> ADP + Orthophosphate + Succinyl-CoA (R00405, EC 6.2.1.5). Catalysed by succinyl-CoA synthetase alpha subunit: DSQ20_06960; succinyl-CoA synthetase beta subunit: DSQ20_06955.
